A KEGG organism pathway
Organism: Lonchura striata (white-rumped munia) (Eukaryotes > Animals > Birds > Passeriformes)
The steps and any description are KEGG's general ones. This genome's genes are matched to them by orthology.

## Interactions and regulation (reference wiring, genes placed by orthology)
  DNASE2B indirectly inhibits DNA.
  DNA activates CGAS and DDX41.
  DNA indirectly activates RIGI.
  DDX41 activates STING1.
  CGAS induces expression of Cyclic GMP-AMP.
  Cyclic GMP-AMP activates STING1 by binding.
  RIGI activates MAVS.
  MAVS indirectly activates NFKB1/RELA.
  MAVS binds STING1.
  NFKB1/RELA induces expression of IL6.
  SAMHD1 indirectly inhibits DNA.
  ADAR indirectly inhibits DNA.
  The complex of ZDHHC1 + STING1 activates TBK1 and IKBKE.
  IKBKE binds IRF7.
  IRF7 induces expression of 110470691 [IFNA] and 110484216 [IFNB].
  TBK1 binds IRF7.
  RIPK1 activates CHUK/IKBKB by phosphorylation.
  CHUK/IKBKB phosphorylates NFKBIB/NFKBIA.
  NFKBIB/NFKBIA dissociates from NFKB1/RELA.
  NFKB1/RELA induces expression of 110475883 [CCL4]/110475884 [CCL4] and 110475885 [CCL5].
  CASP8/110484625 [CASP8] activates CASP3/CASP7.
  CASP3/CASP7 activates GSDME.

## Genes
  POLR3A (110468627): DNA-directed RNA polymerase III subunit RPC1 isoform X1 [K03018; EC 2.7.7.6]
  POLR3B (110473432): DNA-directed RNA polymerase III subunit RPC2 isoform X1 [K03021; EC 2.7.7.6]
  POLR3C (110483477): DNA-directed RNA polymerase III subunit RPC3 [K03023]
  POLR3D (110479418): DNA-directed RNA polymerase III subunit RPC4 [K03026]
  POLR3E (110475531): DNA-directed RNA polymerase III subunit RPC5 [K14721]
  POLR1C (110477913): DNA-directed RNA polymerases I and III subunit RPAC1 [K03027]
  POLR3K (110471031): DNA-directed RNA polymerase III subunit RPC10 [K03019]
  110477965: DNA-directed RNA polymerases I and III subunit RPAC2 [K03020]
  POLR3H (110483153): DNA-directed RNA polymerase III subunit RPC8 [K03022]
  POLR3G (110476498): DNA-directed RNA polymerase III subunit RPC7 [K03024]
  POLR3GL (110476814): DNA-directed RNA polymerase III subunit RPC7-like [K03024]
  POLR3F (110475821): DNA-directed RNA polymerase III subunit RPC6 [K03025]
  POLR2E (110479133): DNA-directed RNA polymerases I, II, and III subunit RPABC1 [K03013]
  POLR2F (110483803): DNA-directed RNA polymerases I, II, and III subunit RPABC2 [K03014]
  POLR2H (110478152): DNA-directed RNA polymerases I, II, and III subunit RPABC3 isoform X1 [K03016]
  POLR2K (110470083): DNA-directed RNA polymerases I, II, and III subunit RPABC4 [K03009]
  POLR2L (110484453): DNA-directed RNA polymerases I, II, and III subunit RPABC5 [K03007]
  RIGI (110474055): antiviral innate immune response receptor RIG-I isoform X1 [K12646; EC 5.6.2.6]
  MAVS (110473320): mitochondrial antiviral-signaling protein [K12648]
  NFKB1 (110471151): nuclear factor NF-kappa-B p105 subunit isoform X2 [K02580]
  RELA (110478845): transcription factor p65 [K04735]
  IL6 (110474585): interleukin-6 [K05405]
  G3BP1 (110482695): ras GTPase-activating protein-binding protein 1 isoform X1 [K17265; EC 5.6.2.5, 5.6.2.3]
  CGAS (116183447): cyclic GMP-AMP synthase [K17834; EC 2.7.7.86]
  STING1 (110471342): stimulator of interferon genes protein [K12654]
  ZDHHC1 (110476290): palmitoyltransferase ZDHHC1 isoform X1 [K20027; EC 2.3.1.225]
  DDX41 (110470827): probable ATP-dependent RNA helicase DDX41 [K13116; EC 5.6.2.7]
  TBK1 (110479843): serine/threonine-protein kinase TBK1 isoform X1 [K05410; EC 2.7.11.10]
  IKBKE (110473091): inhibitor of nuclear factor kappa-B kinase subunit epsilon [K07211; EC 2.7.11.10]
  IRF7 (110484492): interferon regulatory factor 7 [K09447]
  110470691: interferon omega-1 [K05414]
  110484216: interferon [K05415]
  RIPK1 (110478243): receptor-interacting serine/threonine-protein kinase 1 [K02861; EC 2.7.11.1]
  CHUK (110474031): inhibitor of nuclear factor kappa-B kinase subunit alpha [K04467; EC 2.7.11.10]
  IKBKB (110473406): inhibitor of nuclear factor kappa-B kinase subunit beta [K07209; EC 2.7.11.10]
  NFKBIB (110478775): NF-kappa-B inhibitor beta [K02581]
  NFKBIA (110477285): NF-kappa-B inhibitor alpha [K04734]
  110475883: C-C motif chemokine 4 homolog [K12964]
  110475884: C-C motif chemokine 4 homolog [K12964]
  110475885: C-C motif chemokine 5 [K12499]
  FADD (110485062): FAS-associated death domain protein [K02373]
  CASP8 (110484576): caspase-8 [K04398; EC 3.4.22.61]
  110484625: caspase-8 [K04398; EC 3.4.22.61]
  MLKL (110476371): mixed lineage kinase domain-like protein [K08849; EC 2.7.11.1]
  CASP3 (110477516): caspase-3 isoform X2 [K02187; EC 3.4.22.56]
  CASP7 (110468271): caspase-7 [K04397; EC 3.4.22.60]
  GSDME (110474652): gasdermin-E [K22146]
  110478285: interleukin-1 receptor antagonist protein [K04519]
  IL18 (110470467): interleukin-18 [K05482]
  ADAR (110471526): double-stranded RNA-specific adenosine deaminase isoform X1 [K12968; EC 3.5.4.37]
  SAMHD1 (110473794): deoxynucleoside triphosphate triphosphohydrolase SAMHD1 [K22544; EC 3.1.5.-]
  DNASE2B (110468792): deoxyribonuclease-2-beta isoform X1 [K01158; EC 3.1.22.1]

This pathway is Cytosolic DNA-sensing pathway - Lonchura striata (white-rumped munia).
KEGG pathway lsr04623
Class: Organismal Systems > Immune system
